# Protein homeostasis > ubiquitin-proteasome system > ubiquitin-fold protein conjugation > SUMO conjugation (sumoylation) > SUMO activating E1 heterodimer

Organism: Lupinus albus
Source: MapMan bin assignment (PLAZA 5.0)

Protein homeostasis > ubiquitin-proteasome system > ubiquitin-fold protein conjugation > SUMO conjugation (sumoylation) > SUMO activating E1 heterodimer > small component SAE1 (2):
Lalb_Chr12g0202281 Lalb_Chr07g0183531

Protein homeostasis > ubiquitin-proteasome system > ubiquitin-fold protein conjugation > SUMO conjugation (sumoylation) > SUMO activating E1 heterodimer > large component SAE2 (3):
- Lalb_Chr01g0007991
- Lalb_Chr03g0032931
- Lalb_Chr19g0132281

Identifier: 19.2.2.2.2
Parent bin: Protein homeostasis > ubiquitin-proteasome system > ubiquitin-fold protein conjugation > SUMO conjugation (sumoylation)
Child terms with annotated genes: Protein homeostasis > ubiquitin-proteasome system > ubiquitin-fold protein conjugation > SUMO conjugation (sumoylation) > SUMO activating E1 heterodimer > small component SAE1 (2); Protein homeostasis > ubiquitin-proteasome system > ubiquitin-fold protein conjugation > SUMO conjugation (sumoylation) > SUMO activating E1 heterodimer > large component SAE2 (3)
